3-deoxy-D-manno-octulosonate biosynthesis in Yoonia maricola

Class: Carbohydrate biosynthesis. Proteins placed by automatic annotation (unreviewed entries).

Sub-pathway: 3-deoxy-D-manno-octulosonate from D-ribulose 5-phosphate
Step 2 of 3: 3-deoxy-8-phosphooctulonate synthase (EC 2.5.1.55). Genes: kdsA (BC777_1765, A0A2M8WPQ0)
  D-arabinose 5-phosphate + phosphoenolpyruvate + H2O = 3-deoxy-alpha-D-manno-2-octulosonate-8-phosphate + phosphate [RHEA:14053]
